Transport, extracellular in Gluconacetobacter diazotrophicus PA1 5
Subsystem of EMBL GEMs Gluconacetobacter diazotrophicus PA1 5, a genome-scale metabolic model of Gluconacetobacter diazotrophicus PA1 5. It holds 35 reactions and 17 genes.
The model file names no subsystems; reactions are grouped by the subsystem or pathway that their identifiers have in BiGG, VMH, KEGG or MetaCyc, so a group may be only a fragment of its pathway.

reaction | equation | compartment | EC | gene rule | PMID
ABUTt2r: 4 aminobutyrate reversible transport in via proton symport | 4-Aminobutanoate [extracellular space] + H+ [extracellular space] ⇌ 4-Aminobutanoate [cytosol] + H+ [cytosol] | several | - | GDIA_RS02265 | -
ACALDt: Acetaldehyde reversible transport | Acetaldehyde [extracellular space] ⇌ Acetaldehyde [cytosol] | several | - | none (spontaneous) | -
AKGt2r: 2 oxoglutarate reversible transport via symport | 2-Oxoglutarate [extracellular space] + H+ [extracellular space] ⇌ 2-Oxoglutarate [cytosol] + H+ [cytosol] | several | - | GDIA_RS15740 | -
ARGt2r: L arganine reversible transport via proton symport | L-Arginine [extracellular space] + H+ [extracellular space] → L-Arginine [cytosol] + H+ [cytosol] | several | - | GDIA_RS16850 | -
ASPt2_2: Aspartate transport via proton symport (2 H) | L-Aspartate [extracellular space] + 2 H+ [extracellular space] → L-Aspartate [cytosol] + 2 H+ [cytosol] | several | - | GDIA_RS13640 | -
BZt: Benzoate transport (diffusion) | Benzoate [extracellular space] ⇌ Benzoate [cytosol] | several | - | none (spontaneous) | -
CHLt2: Choline transport via proton symport | Choline [extracellular space] + H+ [extracellular space] ⇌ Choline [cytosol] + H+ [cytosol] | several | - | - | -
CO2t: CO2 transporter via diffusion | CO2 [extracellular space] ⇌ CO2 [cytosol] | several | - | none (spontaneous) | -
DADNt2: Deoxyadenosine transport in via proton symport | Deoxyadenosine [extracellular space] + H+ [extracellular space] → Deoxyadenosine [cytosol] + H+ [cytosol] | several | - | GDIA_RS01515 or WP_081434759.1 | -
DCYTt2: Deoxycytidine transport in via proton symport | Deoxycytidine [extracellular space] + H+ [extracellular space] → Deoxycytidine [cytosol] + H+ [cytosol] | several | - | GDIA_RS01515 | -
DURIt2: Deoxyuridine transport in via proton symport | Deoxyuridine [extracellular space] + H+ [extracellular space] → Deoxyuridine [cytosol] + H+ [cytosol] | several | - | GDIA_RS01515 | -
FUCt: L-fucose transport via proton symport | L-Fucose [extracellular space] + H+ [extracellular space] ⇌ L-Fucose [cytosol] + H+ [cytosol] | several | - | WP_081434758.1 | -
FUMt2_2: Fumarate transport via proton symport (2 H) | Fumarate [extracellular space] + 2 H+ [extracellular space] → Fumarate [cytosol] + 2 H+ [cytosol] | several | - | GDIA_RS13640 | -
GLCt2: D-glucose transport in via proton symport | D-Glucose [extracellular space] + H+ [extracellular space] → D-Glucose [cytosol] + H+ [cytosol] | several | - | GDIA_RS01975 | -
GLYALDt: Glyceraldehyde facilitated diffusion | D-Glyceraldehyde [extracellular space] ⇌ D-Glyceraldehyde [cytosol] | several | - | GDIA_RS11765 | -
GLYCt: Glycerol transport via channel | Glycerol [cytosol] ⇌ Glycerol [extracellular space] | several | - | GDIA_RS11765 or GDIA_RS05710 | -
GLYt2r: Glycine reversible transport via proton symport | Glycine [extracellular space] + H+ [extracellular space] ⇌ Glycine [cytosol] + H+ [cytosol] | several | - | WP_012228565.1 | -
GSNt2: Guanosine transport in via proton symport | Guanosine [extracellular space] + H+ [extracellular space] → Guanosine [cytosol] + H+ [cytosol] | several | - | WP_081434759.1 | -
H2Ot: H2O transport via diffusion | H2O [extracellular space] ⇌ H2O [cytosol] | several | - | none (spontaneous) | -
H2St | Hydrogen sulfide [extracellular space] ⇌ Hydrogen sulfide [cytosol] | several | - | none (spontaneous) | -
Kt2r: Potassium reversible transport  via proton symport | H+ [extracellular space] + Potassium [extracellular space] → H+ [cytosol] + Potassium [cytosol] | several | - | GDIA_RS13220 | -
L_LACt2r: L lactate reversible transport via proton symport | H+ [extracellular space] + L-Lactate [extracellular space] ⇌ H+ [cytosol] + L-Lactate [cytosol] | several | - | GDIA_RS08285 | -
MALt2_2: Malate transport via proton symport (2 H) | 2 H+ [extracellular space] + L-Malate [extracellular space] → 2 H+ [cytosol] + L-Malate [cytosol] | several | - | GDIA_RS13640 | -
NAt3_1: Sodium proton antiporter  HNA is 11 | Sodium [cytosol] + H+ [extracellular space] → H+ [cytosol] + Sodium [extracellular space] | several | - | GDIA_RS11820 | -
NH4t: Ammonia reversible transport | Ammonium [extracellular space] ⇌ Ammonium [cytosol] | several | - | none (spontaneous) | -
NOt: NO transport (diffusion) | Nitric oxide [extracellular space] ⇌ Nitric oxide [cytosol] | several | - | - | -
O2t: O2 transport  diffusion | O2 [extracellular space] ⇌ O2 [cytosol] | several | - | none (spontaneous) | -
PIt2r: Phosphate reversible transport via symport | H+ [extracellular space] + Phosphate [extracellular space] ⇌ H+ [cytosol] + Phosphate [cytosol] | several | - | GDIA_RS13530 | -
PROt2r: L proline reversible transport via proton symport | H+ [extracellular space] + L-Proline [extracellular space] ⇌ H+ [cytosol] + L-Proline [cytosol] | several | - | WP_012228565.1 or WP_012554291.1 or WP_049763015.1 | -
PYRt2: Pyruvate transport in via proton symport | H+ [extracellular space] + Pyruvate [extracellular space] ⇌ H+ [cytosol] + Pyruvate [cytosol] | several | - | GDIA_RS08285 | -
SPMDt3: Spermidine transport out via proton antiport | Spermidine [cytosol] + H+ [extracellular space] → H+ [cytosol] + Spermidine [extracellular space] | several | - | - | -
SUCCt2_2: Succinate transport via proton symport (2 H) | 2 H+ [extracellular space] + Succinate [extracellular space] → 2 H+ [cytosol] + Succinate [cytosol] | several | - | GDIA_RS13640 | -
UREAt: Urea transport via facilitate diffusion | Urea [extracellular space] ⇌ Urea [cytosol] | several | - | GDIA_RS11765 | -
URIt2: Uridine transport in via proton symport | H+ [extracellular space] + Uridine [extracellular space] → H+ [cytosol] + Uridine [cytosol] | several | - | GDIA_RS01515 | -
XTSNt2: Xanthosine transport in via proton symport | H+ [extracellular space] + Xanthosine [extracellular space] ⇌ H+ [cytosol] + Xanthosine [cytosol] | several | - | WP_081434759.1 | -

Genes: GDIA_RS02265, GDIA_RS15740, GDIA_RS16850, GDIA_RS13640, GDIA_RS01515, WP_081434759.1, WP_081434758.1, GDIA_RS01975, GDIA_RS11765, GDIA_RS05710, WP_012228565.1, GDIA_RS13220, GDIA_RS08285, GDIA_RS11820, GDIA_RS13530, WP_012554291.1, WP_049763015.1